Disease: autosomal recessive pyridoxine-refractory sideroblastic anemia 3
Species: Mus musculus
Database: Rat Genome Database disease ontology annotations
Description: A sideroblastic anemia that is characterized by homozygous or compound heterozygous mutation in the GLRX5 gene on chromosome 14q32.
Identifier: DOID:0080343
Synonyms: pyridoxine-refractory sideroblastic anemia 3; SIDBA3; sideroblastic anemia-3
Parent terms: is a autosomal recessive disease; is a sideroblastic anemia
Evidence codes: ISO sequence orthology

Genes annotated directly (1):
- Glrx5 (glutaredoxin 5): ISO from OMIM; ISO from ClinVar PMID:25741868
